# Ubiquinone and other terpenoid-quinone biosynthesis - Shewanella loihica
KEGG pathway slo00130
Organism: Shewanella loihica (Prokaryotes > Bacteria > other Gammaproteobacteria > Shewanella)
The steps and any description are KEGG's general ones. This genome's genes are matched to them by orthology.
Class: Metabolism > Metabolism of cofactors and vitamins

Ubiquinone (UQ), also called coenzyme Q, and plastoquinone (PQ) are electron carriers in oxidative phosphorylation and photosynthesis, respectively. The quinoid nucleus of ubiquinone is derived from the shikimate pathway; 4-hydroxybenzoate is directly formed from chorismate in bacteria, while it can be formed from either chorismate or tyrosine in yeast. The following biosynthesis of terpenoid moiety involves reactions of prenylation, decarboxylation, and three hydroxylations alternating with three methylations. The order of these reactions are somewhat different between bacteria and yeast. Phylloquinone (vitamin K1), menaquinone (vitamin K2), and tocopherol (vitamin E) are fat-soluble vitamins. Phylloquinone is a compound present in all photosynthetic plants serving as a cofactor for photosystem I-mediated electron transport. Menaquinone is an obligatory component of the electron-transfer pathway in bacteria.

[Menaquinone biosynthesis, chorismate (+ polyprenyl-PP) => menaquinol (module M00116, complete in this genome)]
1) Chorismate <=> Isochorismate (R01717, EC 5.4.4.2). Catalysed by menaquinone-specific isochorismate synthase: Shew_3677.
2) Isochorismate => 2-Succinyl-5-enolpyruvyl-6-hydroxy-3-cyclohexene-1-carboxylate. Isochorismate + 2-Oxoglutarate <=> 2-Succinyl-5-enolpyruvyl-6-hydroxy-3-cyclohexene-1-carboxylate + CO2 (R08165, EC 2.2.1.9). Catalysed by 2-succinyl-5-enolpyruvyl-6-hydroxy-3-cyclohexene-1-carboxylate synthase: Shew_3599, Shew_1408.
3) 2-Succinyl-5-enolpyruvyl-6-hydroxy-3-cyclohexene-1-carboxylate => (1R,6R)-6-Hydroxy-2-succinylcyclohexa-2,4-diene-1-carboxylate. 2-Succinyl-5-enolpyruvyl-6-hydroxy-3-cyclohexene-1-carboxylate <=> (1R,6R)-6-Hydroxy-2-succinylcyclohexa-2,4-diene-1-carboxylate + Pyruvate (R08166, EC 4.2.99.20). Catalysed by 2-succinyl-6-hydroxy-2,4-cyclohexadiene-1-carboxylate synthase: Shew_3600.
4) (1R,6R)-6-Hydroxy-2-succinylcyclohexa-2,4-diene-1-carboxylate => 2-Succinylbenzoate. 2-Succinylbenzoate + H2O <=> (1R,6R)-6-Hydroxy-2-succinylcyclohexa-2,4-diene-1-carboxylate (R04031, EC 4.2.1.113). Catalysed by o-succinylbenzoate synthase: Shew_3601.
5) 2-Succinylbenzoate => 2-Succinylbenzoyl-CoA. ATP + 2-Succinylbenzoate + CoA <=> AMP + Diphosphate + 2-Succinylbenzoyl-CoA (R04030, EC 6.2.1.26). Catalysed by o-succinylbenzoate---CoA ligase: Shew_3602.
6) 2-Succinylbenzoyl-CoA <=> 1,4-Dihydroxy-2-naphthoyl-CoA. 2-Succinylbenzoyl-CoA <=> 1,4-Dihydroxy-2-naphthoyl-CoA + H2O (R07263, EC 4.1.3.36). Catalysed by naphthoate synthase: Shew_3814.
7) 1,4-Dihydroxy-2-naphthoyl-CoA => 1,4-Dihydroxy-2-naphthoate. 1,4-Dihydroxy-2-naphthoyl-CoA + H2O <=> 1,4-Dihydroxy-2-naphthoate + CoA (R07262, EC 3.1.2.28). Catalysed by 1,4-dihydroxy-2-naphthoyl-CoA hydrolase: Shew_3192.
8) 1,4-Dihydroxy-2-naphthoate + all-trans-Polyprenyl diphosphate => Demethylmenaquinol. all-trans-Polyprenyl diphosphate + 1,4-Dihydroxy-2-naphthoate <=> Demethylmenaquinol + Diphosphate + CO2 (R10757, EC 2.5.1.74). Catalysed by 1,4-dihydroxy-2-naphthoate polyprenyltransferase: Shew_2558.
9) Demethylmenaquinol => Menaquinol. Demethylmenaquinol + S-Adenosyl-L-methionine <=> Menaquinol + S-Adenosyl-L-homocysteine (R09736, EC 2.1.1.163). Catalysed by demethylmenaquinone methyltransferase / 2-methoxy-6-polyprenyl-1,4-benzoquinol methylase: Shew_3373.

[Ubiquinone biosynthesis, prokaryotes, chorismate (+ polyprenyl-PP) => ubiquinol (module M00117, complete in this genome)]
1) Chorismate <=> 4-Hydroxybenzoate. 4-Hydroxybenzoate + Pyruvate <=> Chorismate (R01302, EC 4.1.3.40). Catalysed by chorismate lyase: Shew_3743.
2) 4-Hydroxybenzoate + all-trans-Polyprenyl diphosphate => 4-Hydroxy-3-polyprenylbenzoate. all-trans-Polyprenyl diphosphate + 4-Hydroxybenzoate <=> 4-Hydroxy-3-polyprenylbenzoate + Diphosphate (R05000, EC 2.5.1.39). Catalysed by 4-hydroxybenzoate polyprenyltransferase: Shew_3384.
3) 4-Hydroxy-3-polyprenylbenzoate => 2-Polyprenylphenol. 2-Polyprenylphenol + CO2 <=> 4-Hydroxy-3-polyprenylbenzoate (R04985, EC 4.1.1.98). Catalysed by 4-hydroxy-3-polyprenylbenzoate decarboxylase: Shew_0360; flavin prenyltransferase: Shew_3143.
4) 2-Polyprenylphenol => 2-Polyprenyl-6-hydroxyphenol. 2-Polyprenylphenol + NADPH + H+ + Oxygen <=> 2-Polyprenyl-6-hydroxyphenol + NADP+ + H2O (R08768, EC 1.14.13.240). Catalysed by 2-polyprenylphenol 6-hydroxylase: Shew_3065.
5) 2-Polyprenyl-6-hydroxyphenol => 2-Polyprenyl-6-methoxyphenol. 2-Polyprenyl-6-hydroxyphenol + S-Adenosyl-L-methionine <=> 2-Polyprenyl-6-methoxyphenol + S-Adenosyl-L-homocysteine (R08769, EC 2.1.1.222). Catalysed by 2-polyprenyl-6-hydroxyphenyl methylase / 3-demethylubiquinone-9 3-methyltransferase: Shew_1948, Shew_3858.
6) 2-Polyprenyl-6-methoxyphenol => 2-Methoxy-6-all-trans-polyprenyl-1,4-benzoquinol. 2-Polyprenyl-6-methoxyphenol + Oxygen <=> 2-Methoxy-6-all-trans-polyprenyl-1,4-benzoquinol + H2O (R12658, EC 1.14.13.-). Catalysed by 2-octaprenyl-6-methoxyphenol hydroxylase: Shew_3066.
7) 2-Methoxy-6-all-trans-polyprenyl-1,4-benzoquinol => 5-Methoxy-2-methyl-3-(all-trans-polyprenyl)benzene-1,4-diol. S-Adenosyl-L-methionine + 2-Methoxy-6-all-trans-polyprenyl-1,4-benzoquinol <=> S-Adenosyl-L-homocysteine + 5-Methoxy-2-methyl-3-(all-trans-polyprenyl)benzene-1,4-diol (R09737, EC 2.1.1.201). Catalysed by demethylmenaquinone methyltransferase / 2-methoxy-6-polyprenyl-1,4-benzoquinol methylase: Shew_3373.
8) 5-Methoxy-2-methyl-3-(all-trans-polyprenyl)benzene-1,4-diol => 3-Demethylubiquinol. 5-Methoxy-2-methyl-3-(all-trans-polyprenyl)benzene-1,4-diol + Reduced acceptor + Oxygen <=> 3-Demethylubiquinol + Acceptor + H2O (R12067, EC 1.14.99.60). Catalysed by 3-demethoxyubiquinol 3-hydroxylase: Shew_2921.
9) 3-Demethylubiquinol => Ubiquinol. S-Adenosyl-L-methionine + 3-Demethylubiquinol <=> S-Adenosyl-L-homocysteine + Ubiquinol (R12657, EC 2.1.1.64). Catalysed by 2-polyprenyl-6-hydroxyphenyl methylase / 3-demethylubiquinone-9 3-methyltransferase: Shew_1948, Shew_3858.

[Further reactions]
- Links 2-Polyprenyl-3-methyl-6-methoxy-1,4-benzoquinone and 2-Polyprenyl-3-methyl-5-hydroxy-6-methoxy-1,4-benzoquinone. 2-Polyprenyl-3-methyl-6-methoxy-1,4-benzoquinone + Reduced acceptor + Oxygen <=> 2-Polyprenyl-3-methyl-5-hydroxy-6-methoxy-1,4-benzoquinone + Acceptor + H2O (R08775, EC 1.14.13.-). Catalysed by 3-demethoxyubiquinol 3-hydroxylase: Shew_2921.
- 3-(4-Hydroxyphenyl)pyruvate => Homogentisate. 3-(4-Hydroxyphenyl)pyruvate + Oxygen <=> Homogentisate + CO2 (R02521, EC 1.13.11.27). Catalysed by 4-hydroxyphenylpyruvate dioxygenase: Shew_2155.
- 2-Polyprenyl-6-methoxyphenol + Oxygen <=> 2-Polyprenyl-6-methoxy-1,4-benzoquinone + H2O (R08773, EC 1.14.13.-). Catalysed by 2-octaprenyl-6-methoxyphenol hydroxylase: Shew_3066.
- 2-Polyprenyl-6-methoxy-1,4-benzoquinone + S-Adenosyl-L-methionine <=> 2-Polyprenyl-3-methyl-6-methoxy-1,4-benzoquinone + S-Adenosyl-L-homocysteine (R08774). Catalysed by demethylmenaquinone methyltransferase / 2-methoxy-6-polyprenyl-1,4-benzoquinol methylase: Shew_3373.

[Compounds on the reference map, across all species]
L-Tyrosine; 4-Hydroxybenzoate; p-Coumaroyl-CoA; Chorismate; Geranyl diphosphate; Geranylgeranyl diphosphate; Ubiquinol; trans-Cinnamate; Homogentisate; 4-Coumarate; Menaquinone; Isochorismate; 3-(4-Hydroxyphenyl)pyruvate; Phylloquinone; alpha-Tocopherol; gamma-Tocopherol; 2-Succinylbenzoate; 4-Hydroxybenzoyl-CoA; 2-Succinylbenzoyl-CoA; Phylloquinol; 1,4-Dihydroxy-2-naphthoate; (R)-3-(4-Hydroxyphenyl)lactate; 4-(beta-D-Glucosyloxy)benzoate; all-trans-Nonaprenyl diphosphate; Phytyl diphosphate; 2-Polyprenylphenol; (1R,6R)-6-Hydroxy-2-succinylcyclohexa-2,4-diene-1-carboxylate; Menaquinol; all-trans-Polyprenyl diphosphate; 4-Hydroxy-3-polyprenylbenzoate; Vitamin K1 epoxide; Spirodilactone; Geranylhydroquinone; 2-Phytyl-1,4-naphthoquinone; delta-Tocopherol; beta-Tocopherol; alpha-Tocotrienol; beta-Tocotrienol; gamma-Tocotrienol; delta-Tocotrienol; 1,4-Dihydroxy-2-naphthoyl-CoA; 2-Methyl-6-phytylquinol; 2,3-Dimethyl-5-phytylquinol; 2-Succinyl-5-enolpyruvyl-6-hydroxy-3-cyclohexene-1-carboxylate; Plastoquinol-9; Futalosine; Dehypoxanthine futalosine; Cyclic dehypoxanthine futalosine; 1,4-Dihydroxy-6-naphthoate; Shikonin; 2-Polyprenyl-6-hydroxyphenol; 2-Polyprenyl-6-methoxyphenol; 3,4-Dihydroxy-5-polyprenylbenzoate; 3-Methoxy-4-hydroxy-5-polyprenylbenzoate; 2-Methyl-6-solanyl-1,4-benzoquinol; Geranyl-hydroxybenzoate; 3''-Hydroxy-geranylhydroquinone; Deoxyshikonin; Dihydroechinofuran; Dihydroshikonofuran; Demethylmenaquinol; 2-Methoxy-6-all-trans-polyprenyl-1,4-benzoquinol; 5-Methoxy-2-methyl-3-(all-trans-polyprenyl)benzene-1,4-diol; 2,3-Epoxymenaquinone; 6-Geranylgeranyl-2-methylbenzene-1,4-diol; 6-Geranylgeranyl-2,3-dimethylbenzene-1,4-diol; 3-[(1-Carboxyvinyl)oxy]benzoate; 6-Amino-6-deoxyfutalosine; Demethylphylloquinol; 3-Demethylubiquinol; 2-Carboxy-1,4-naphthoquinone

[Modules complete in this genome]
- Menaquinone biosynthesis, chorismate (+ polyprenyl-PP) => menaquinol (M00116)
- Ubiquinone biosynthesis, prokaryotes, chorismate (+ polyprenyl-PP) => ubiquinol (M00117)
- Ubiquinone biosynthesis, O2-independent, prokaryotes, chorismate (+ polyprenyl-PP) => ubiquinol (M00989)

[Related pathways]
- Oxidative phosphorylation; Phenylalanine, tyrosine and tryptophan biosynthesis; Terpenoid backbone biosynthesis
